# Efferocytosis - Methylibium petroleiphilum
KEGG pathway mpt04148
Organism: Methylibium petroleiphilum (Prokaryotes > Bacteria > Betaproteobacteria > Methylibium)
Derived from the reference map by orthology, which does not show that the pathway is active here.
Class: Cellular Processes > Transport and catabolism

[Genes]
  Mpe_A1081: arginase [K01476; EC 3.5.3.1]
  Mpe_A0849: Ubiquinol--cytochrome c reductase [K00411; EC 7.1.1.8]
  Mpe_A1832: Ubiquinol--cytochrome c reductase [K00411; EC 7.1.1.8]
